Plant polysaccharide degradation in Bifidobacterium ruminantium DSM 6489
Subsystem of AGORA2 Bifidobacterium ruminantium DSM 6489, a genome-scale metabolic model of Bifidobacterium ruminantium DSM 6489, version 2.01. It holds 5 reactions and 3 genes.

1. a-galactosidase (stachyose) (STYSGH), EC 3.2.1.22
   H2O + Stachyose <-> D-Galactose + Raffinose  (cytosol)
   Genes: g.239970.CDS.1322

2. Raffinose galactohydrolase (RAFGH), EC 3.2.1.22
   H2O + Raffinose -> D-Galactose + Sucrose  (cytosol)
   Genes: g.239970.CDS.1322

3. sucrose hydrolyzing enzyme (SUCR), EC 3.2.1.26
   H2O + Sucrose -> D-Fructose + D-glucose  (cytosol)
   Genes: g.239970.CDS.1602

4. raffinose hydrolyzing enzyme (RAFH), EC 3.2.1.26
   H2O + Raffinose -> D-Fructose + Melibiose  (cytosol)
   Genes: g.239970.CDS.956

5. a-galactosidase (melibiose) (GALS3), EC 3.2.1.22
   H2O + Melibiose -> D-Galactose + D-glucose  (cytosol)
   Genes: g.239970.CDS.1322

Genes: g.239970.CDS.1322, g.239970.CDS.956, g.239970.CDS.1602